Sulfur metabolism in Bacillus coagulans DSM 1 ATCC 7050
Subsystem of EMBL GEMs Bacillus coagulans DSM 1 ATCC 7050, a genome-scale metabolic model of Bacillus coagulans DSM 1 ATCC 7050. It holds 3 reactions and 2 genes.
The model file names no subsystems; reactions are grouped by the subsystem or pathway that their identifiers have in BiGG, VMH, KEGG or MetaCyc, so a group may be only a fragment of its pathway.

1. Adenosine 5'-phosphosulfate reductase;, EC 1.8.4.10
   Adenosine 5'-phosphosulfate + Reduced thioredoxin → AMP + 2 H+ + Sulfite + Oxidized thioredoxin  (cytosol)
   Genes: BF29_RS13225 [WP_014096354_1]

2. Thiosulfate Reductase, EC 2.8.1.3
   2 Reduced glutathione + Thiosulfate ⇌ Oxidized glutathione + Hydrogen sulfide + Sulfite  (cytosol)

3. FMNH2 dependent monooxygenase
   Reduced FMN + O2 + Taurine → Aminoacetaldehyde + FMN + H+ + H2O + Sulfite  (cytosol)
   Genes: ssuD [WP_029141854_1]